IMP biosynthesis via salvage pathway in Rotaria magnacalcarata

Class: Purine metabolism. Proteins placed by automatic annotation (unreviewed entries).

Sub-pathway: IMP from hypoxanthine
Step 1 of 1: hypoxanthine phosphoribosyltransferase (EC 2.4.2.8). Genes: OVN521_LOCUS16413 (A0A815G7C0), OVN521_LOCUS26675 (A0A816UBK3)
  IMP + diphosphate = hypoxanthine + 5-phospho-alpha-D-ribose 1-diphosphate [RHEA:17973]

Not placed at a step:
Other members. Genes: OVN521_LOCUS294 (A0A818X751), OVN521_LOCUS12121 (A0A819KR42)
